Riboflavin biosynthesis in Xanthobacter tagetidis

Class: Cofactor biosynthesis. Proteins placed by automatic annotation (unreviewed entries).

Sub-pathway: 2-hydroxy-3-oxobutyl phosphate from D-ribulose 5-phosphate
Step 1 of 1: 3,4-dihydroxy-2-butanone-4-phosphate synthase (EC 4.1.99.12). Genes: ribB (D9R14_11760, A0A3L7AGC9)
  D-ribulose 5-phosphate = (2S)-2-hydroxy-3-oxobutyl phosphate + formate + H(+) [RHEA:18457]

Sub-pathway: 5-amino-6-(D-ribitylamino)uracil from GTP
Step 1 of 4: GTP cyclohydrolase II (EC 3.5.4.25). Genes: ribA (D9R14_10825, A0A3L7AEC1)
  GTP + 4 H2O = 2,5-diamino-6-hydroxy-4-(5-phosphoribosylamino)-pyrimidine + formate + 2 phosphate + 3 H(+) [RHEA:23704]
Step 2 of 4: diaminohydroxyphosphoribosylaminopyrimidine deaminase (EC 3.5.4.26); 5-amino-6-(5-phosphoribosylamino)uracil reductase (EC 1.1.1.193). Genes: ribD (D9R14_14285, A0A3L7A9Y2)
  2,5-diamino-6-hydroxy-4-(5-phosphoribosylamino)-pyrimidine + H2O + H(+) = 5-amino-6-(5-phospho-D-ribosylamino)uracil + NH4(+) [RHEA:21868]
  5-amino-6-(5-phospho-D-ribitylamino)uracil + NADP(+) = 5-amino-6-(5-phospho-D-ribosylamino)uracil + NADPH + H(+) [RHEA:17845]

Sub-pathway: riboflavin from 2-hydroxy-3-oxobutyl phosphate and 5-amino-6-(D-ribitylamino)uracil
Step 1 of 2: 6,7-dimethyl-8-ribityllumazine synthase (EC 2.5.1.78). Genes: ribH (D9R14_14275, A0A3L7AAD9)
  (2S)-2-hydroxy-3-oxobutyl phosphate + 5-amino-6-(D-ribitylamino)uracil = 6,7-dimethyl-8-(1-D-ribityl)lumazine + phosphate + 2 H2O + H(+) [RHEA:26152]
